A KEGG organism pathway
Organism: Hydrogenimonas thermophila (Prokaryotes > Bacteria > Campylobacterota > Hydrogenimonas)
The steps and any description are KEGG's general ones. This genome's genes are matched to them by orthology.

## Reaction sequence 1 (genes listed for only part of it)
1) D-Glucose 1-phosphate => dTDP-glucose. Reaction R02328. No gene is listed for this step.
2) dTDP-glucose => dTDP-4-oxo-6-deoxy-D-glucose. dTDP-glucose <=> dTDP-4-oxo-6-deoxy-D-glucose + H2O (R06513, EC 4.2.1.46). Catalysed by dTDP-glucose 4,6-dehydratase: rfbB (RZR91_10120).
3) dTDP-4-oxo-6-deoxy-D-glucose <=> dTDP-4-dehydro-beta-L-rhamnose (R06514, EC 5.1.3.13). Catalysed by dTDP-4-dehydrorhamnose 3,5-epimerase: RZR91_00280, rfbC (RZR91_10110).
4) dTDP-4-dehydro-beta-L-rhamnose => dTDP-L-rhamnose. dTDP-L-rhamnose + NADP+ <=> dTDP-4-dehydro-beta-L-rhamnose + NADPH + H+ (R02777, EC 1.1.1.133). Catalysed by dTDP-4-dehydrorhamnose reductase: rfbD (RZR91_10115).

## Further reactions
* D-Glucose 1-phosphate <=> D-Glucose 6-phosphate (R08639, EC 5.4.2.2). Catalysed by phosphomannomutase / phosphoglucomutase: RZR91_05935.
* 1D-myo-Inositol 3-phosphate => myo-Inositol. 1D-myo-Inositol 3-phosphate + H2O <=> myo-Inositol + Orthophosphate (R01187, EC 3.1.3.25). Catalysed by myo-inositol-1(or 4)-monophosphatase: RZR91_04855, RZR91_06630.

The pathway described above: Streptomycin biosynthesis - Hydrogenimonas thermophila
KEGG pathway htm00521
Class: Metabolism > Biosynthesis of other secondary metabolites

Streptomycin is an aminocyclitol-aminoglycoside antibiotic produced by Streptomyces griseus. Streptomycin consists of aminocyclitol (streptidine), 6-deoxyhexose (streptose), and N-methyl-L-glucosamine moieties, which are formed by independent biosynthetic pathways. All of the moieties are derived from D-glucose. The streptidine moiety is synthesized via myo-inositol, which is then oxidized at C-1 and transaminated to give scyllo-inosamine. After phosphorylation, the compound is transamidinated by arginine. The same procedure is repeated at the C-3 position. The streptose moiety is made from D-glucose via a dTDP-glucose pathway. The exact biosynthetic route for the N-methyl-L-glucosamine moiety is unknown, though the biosynthetic gene cluster have been proposed.
